dTDP-β-L-rhamnose biosynthesis

Organism: Brachypodium distachyon
Source: BrachypodiumCyc table of 20230103 (computationally predicted pathway/genome database)

Identifier: DTDPRHAMSYN-PWY
Pathway class: dTDP-sugar Biosynthesis
Evidence in the reference record: experimental

Summary (from the reference record of this pathway):
β-L-rhamnopyranose is a deoxysugar that functions as a building block of the glycan component of the lipopolysaccharide present in ECA, the enterobacterial common antigen, and of the O-antigens of many bacterial species [PMID 11114506, 14670712]. L-rhamnose is also a component of the plant cell wall pectic polysaccharides rhamnogalacturonan type I and rhamnogalacturonan type II and is present in diverse plant secondary metabolites including anthocyanins, flavonoids and triterpenoids. L-rhamnose has also been observed in archaebacteria. For example, it is the terminal saccharide of the tetrasaccharide attached to the surface (S)-layer glycoprotein Asn-498 of the halophilic archaeon Haloferax volcanii [PMID 22029420, 24194539, 24831810]. Some bacteria such as the actinomycete Saccharopolyspora spinosa also utilize β-L-rhamnopyranose as a component of secondary metabolites (see spinosyn A biosynthesis for an example) [PMID 11544225] [PMID 19126547]. Like most deoxysugars, β-L-rhamnopyranose is synthesized in the activated form of a nucleotide sugar - dTDP-β-L-rhamnose. However, at least in some plants, such as mung bean (Vigna radiata), both dTDP-β-L-rhamnose and UDP-β-L-rhamnose act as sugar donors for the rhamnosylation of flavonoids [PMID 13864832]. Biosynthesis starts with α-D-glucopyranose 1-phosphate, which is activated by dTTP and converted to dTDP-4-dehydro-6-deoxy-α-D-glucopyranose in two steps. The first enzyme of the pathway, RmlA (RfbA) (EC 2.7.7.24), catalyzes the transfer of a thymidylmonophosphate nucleotide to α-D-glucopyranose 1-phosphate [PMID 11053865]. The second enzyme, RmlB (EC 4.2.1.46), catalyzes the oxidation of the C4 hydroxyl group of the sugar, followed by dehydration [PMID 10666612, 11243820]. These two steps are common in the synthesis of many modified sugars used for O-antigen synthesis (see superpathway of dTDP-glucose-derived O-antigen building blocks biosynthesis). dTDP-4-dehydro-6-deoxy-α-D-glucopyranose is then converted to dTDP-4-dehydro-β-L-rhamnose by the action of RmlC (EC 5.1.3.13) [PMID 10089454, 10802738]. In most organisms this enzyme only participates in β-L-rhamnopyranose production, although in some streptomyces species it also participates in synthesis of dTDP-4-O-demethyl-β-L-noviose (see dTDP-4-O-demethyl-β-L-noviose biosynthesis) [PMID 15752721]. The final enzyme of this pathway, EC 1.1.1.133, dTDP-4-dehydrorhamnose reductase, reduces the carbon at the 4th position, resulting in β-L-rhamnopyranose [PMID 10666586]. The pathway is ubiquitous and highly conserved in both Gram-positive and Gram-negative bacteria. It is also found in plants, fungi, and lower eukaryotes [PMID 27009306]. The last two enzymatic activities (epimerase and reductase) are performed in plants by one bifunctional enzyme, NRS/ER [PMID 15020741].

Reactions in order:
1. D-glucopyranose 6-phosphate <=> α-D-glucopyranose 1-phosphate (EC 5.4.2.2; PHOSPHOGLUCMUT-RXN)
   enzyme: phosphoglucomutase, encoded by Bradi1g11440, Bradi1g28790, Bradi1g41957, Bradi3g22930
2. dTTP + α-D-glucopyranose 1-phosphate + H+ => dTDP-α-D-glucose + diphosphate (EC 2.7.7.24; DTDPGLUCOSEPP-RXN)
   no enzyme is linked to this step in the database
3. dTDP-α-D-glucose => H2O + dTDP-4-dehydro-6-deoxy-α-D-glucopyranose (EC 4.2.1.46; DTDPGLUCDEHYDRAT-RXN)
   enzyme: dTDP-glucose 4,6-dehydratase, encoded by Bradi4g08030
4. dTDP-4-dehydro-6-deoxy-α-D-glucopyranose => dTDP-4-dehydro-β-L-rhamnose (EC 5.1.3.13; DTDPDEHYDRHAMEPIM-RXN)
   enzyme: dTDP-4-dehydrorhamnose 3,5-epimerase, encoded by Bradi3g51680
5. dTDP-4-dehydro-β-L-rhamnose + NADPH + H+ => dTDP-β-L-rhamnose + NADP+ (EC 1.1.1.133; DTDPDEHYRHAMREDUCT-RXN)
   enzyme: dTDP-α-L-rhamnose synthase, encoded by Bradi3g51680

Genes (6): Bradi1g11440, Bradi1g28790, Bradi1g41957, Bradi3g22930, Bradi4g08030, Bradi3g51680
